Organism: Homo sapiens
Evidence: text mining, prediction, high-throughput screens or automatic expansion of pathway diagrams; not curated as such by hand

Text-mined or predicted regulation:
- Transcription factors without a cited paper, each regulates transcription of [this gene product]: CEBPA, CTCF, EGR1, FOXA1, PRDM14, STAT1 [PAZAR, DoRothEA confidence D]

Intercellular roles and location: intracellular, transmembrane, transmembrane predicted

Target: RGSL1
Identifier: A5PLK6
Protein name: Regulator of G protein signaling protein-like